Chlorella Ohadii GEM (fayazsoleymani/c_ohadii_GEM): stearate biosynthesis II (bacteria and plants)
Organism: Chlorella ohadii
3 reactions and 4 genes.

reaction | equation | compartment | EC | gene rule | PMID
RXN-9635: stearoyl-[acp] reductase;steroyl-[acp] reductase | Octadec-2-enoyl-ACPs + H+ + NADH → Stearoyl-ACPs + NAD+ | chloroplast | 1.3.1.9 | KAI7843055.1 | -
RXN-9632: 3-oxo-stearoyl-[acp] synthase;3-ketostearoyl-[acp] synthase | Malonyl-[acyl-carrier protein] + Palmitoyl-ACPs + H+ → 3-oxo-stearoyl-ACPs + Acyl-carrier protein + CO2 | cytoplasm | 2.3.1.41 | KAI7838733.1 | -
RXN-9633: (R)-3-hydroxystearoyl-[acp] reductase;(R)-3-hydroxystearoyl-[acyl-carrier-protein]:NADP+ oxidoreductase | H+ + NADPH + 3-oxo-stearoyl-ACPs → R-3-hydroxystearoyl-ACPs + NADP+ | mitochondrion | 1.1.1.100 | KAI7836863.1 or KAI7842249.1 | -